Organism: Aspergillus piperis CBS 112811. Proteins placed by automatic annotation (unreviewed entries).

Sub-pathway: L-glutamate from 2-oxoglutarate and L-glutamine (NAD(+) route)
Step 1 of 1: glutamate synthase (NADH) (EC 1.4.1.14). Genes: BO85DRAFT_451318 (A0A8G1QYW4)
  2 L-glutamate + NAD(+) = L-glutamine + 2-oxoglutarate + NADH + H(+) [RHEA:13753]

Pathway: L-glutamate biosynthesis via GLT pathway (amino-acid biosynthesis) in Aspergillus piperis CBS 112811.
